Organism: Malus domestica
Source: MapMan bin assignment (PLAZA 5.0)

Genes assigned to this bin (1):
- MD15G1265100

MapMan bin: RNA biosynthesis > RNA polymerase I-dependent transcription > transcription initiation factor (BRP1)
Identifier: 15.2.2
Parent bin: RNA biosynthesis > RNA polymerase I-dependent transcription
